L-cysteine biosynthesis in Phenylobacterium kunshanense

Class: Amino-acid biosynthesis. Proteins placed by automatic annotation (unreviewed entries).

Sub-pathway: L-cysteine from L-serine
Step 1 of 2: serine O-acetyltransferase (EC 2.3.1.30). Genes: cysE (DJ019_10155, A0A328BKW9)
  L-serine + acetyl-CoA = O-acetyl-L-serine + CoA [RHEA:24560]
